Carotenoid biosynthesis in Vandammella animalimorsus
Subsystem of 2029117.3 (emmamglass/ProbioticsAndWomensHealth), a genome-scale metabolic model of Vandammella animalimorsus. It holds 8 reactions and 3 genes.
The model file names no subsystems; reactions are grouped by the subsystem or pathway that their identifiers have in BiGG, VMH, KEGG or MetaCyc, so a group may be only a fragment of its pathway.
The model names genes by KEGG entries, such as azo:azo1883. These are probably homologs, not this organism's own genes.

reaction | equation | compartment | EC | gene rule | PMID
Prephytoene-Diphosphate Synthase | 2 Geranylgeranyl diphosphate => PPi + H+ + Prephytoene diphosphate | cytosol | 2.5.1.32, 2.5.1.99 | azo:azo1883 or amon:H9L24_00425 | -
Prephytoene-Diphosphate Synthase | Prephytoene diphosphate <=> 15-cis-Phytoene + PPi + H+ | cytosol | 2.5.1.32 | azo:azo1883 or amon:H9L24_00425 | -
PSase | Prephytoene diphosphate <=> Phytoene + PPi + H+ | cytosol | 2.5.1.32 | azo:azo1883 or amon:H9L24_00425 | -
S-Adenosyl-L-Methionine:Demethylspheroidene O-Methyltransferase | 3,4-Dehydrorhodopin + S-Adenosyl-L-methionine <=> Anhydrorhodovibrin + S-Adenosyl-homocysteine + H+ | cytosol | 2.1.1.-, 2.1.1.210 | mets:DK389_31445 | -
S-Adenosyl-L-Methionine:Demethylspheroidene O-Methyltransferase | Hydroxyspirilloxanthin + S-Adenosyl-L-methionine <=> Spirilloxanthin + S-Adenosyl-homocysteine + H+ | cytosol | 2.1.1.-, 2.1.1.210 | mets:DK389_31445 | -
S-Adenosyl-L-Methionine:Demethylspheroidene O-Methyltransferase | Rhodopin + S-Adenosyl-L-methionine <=> 3,4-Dihydroanhydrorhodovibrin + S-Adenosyl-homocysteine + H+ | cytosol | 2.1.1.210 | mets:DK389_31445 | -
S-Adenosyl-L-Methionine:Demethylspheroidene O-Methyltransferase | 3',4'-Dihydrorhodovibrin + S-Adenosyl-L-methionine <=> 3,4,3',4'-Tetrahydrospirilloxanthin + S-Adenosyl-homocysteine + H+ | cytosol | 2.1.1.210 | mets:DK389_31445 | -
S-Adenosyl-L-Methionine:Demethylspheroidene O-Methyltransferase | Demethylspheroidene + S-Adenosyl-L-methionine <=> Spheroidene + S-Adenosyl-homocysteine + H+ | cytosol | 2.1.1.210 | mets:DK389_31445 | -